L-lysine biosynthesis via DAP pathway in Hydrogenivirga caldilitoris

Class: Amino-acid biosynthesis. Proteins placed by automatic annotation (unreviewed entries).

Sub-pathway: (S)-tetrahydrodipicolinate from L-aspartate
Step 1 of 4: aspartate kinase (EC 2.7.2.4). Genes: BCF55_1766 (A0A497XT35)
  L-aspartate + ATP = 4-phospho-L-aspartate + ADP [RHEA:23776]
Step 2 of 4: aspartate-semialdehyde dehydrogenase (EC 1.2.1.11). Genes: asd (BCF55_1692, A0A497XT93)
  L-aspartate 4-semialdehyde + phosphate + NADP(+) = 4-phospho-L-aspartate + NADPH + H(+) [RHEA:24284]
Step 3 of 4: 4-hydroxy-tetrahydrodipicolinate synthase (EC 4.3.3.7). Genes: dapA (BCF55_0911, A0A497XUS0)
  L-aspartate 4-semialdehyde + pyruvate = (2S,4S)-4-hydroxy-2,3,4,5-tetrahydrodipicolinate + H2O + H(+) [RHEA:34171]
Step 4 of 4: 4-hydroxy-tetrahydrodipicolinate reductase (EC 1.17.1.8). Genes: dapB (BCF55_0854, A0A497XNX8)
  (S)-2,3,4,5-tetrahydrodipicolinate + NADP(+) + H2O = (2S,4S)-4-hydroxy-2,3,4,5-tetrahydrodipicolinate + NADPH + H(+) [RHEA:35331]
  (S)-2,3,4,5-tetrahydrodipicolinate + NAD(+) + H2O = (2S,4S)-4-hydroxy-2,3,4,5-tetrahydrodipicolinate + NADH + H(+) [RHEA:35323]

Sub-pathway: LL-2,6-diaminopimelate from (S)-tetrahydrodipicolinate (aminotransferase route)
Step 1 of 1: LL-diaminopimelate aminotransferase (EC 2.6.1.83). Genes: dapL (BCF55_0031, A0A497XLM6)
  (2S,6S)-2,6-diaminopimelate + 2-oxoglutarate = (S)-2,3,4,5-tetrahydrodipicolinate + L-glutamate + H2O + H(+) [RHEA:23988]

Sub-pathway: DL-2,6-diaminopimelate from LL-2,6-diaminopimelate
Step 1 of 1: diaminopimelate epimerase (EC 5.1.1.7). Genes: dapF (BCF55_0770, A0A497XNI5)
  (2S,6S)-2,6-diaminopimelate = meso-2,6-diaminopimelate [RHEA:15393]

Sub-pathway: L-lysine from DL-2,6-diaminopimelate
Step 1 of 1: diaminopimelate decarboxylase (EC 4.1.1.20). Genes: lysA (BCF55_1685, A0A497XX90)
  meso-2,6-diaminopimelate + H(+) = L-lysine + CO2 [RHEA:15101]
